# Phosphatidylcholine Biosynthesis (SMP0086499, PW087518)

Organism: Rattus norvegicus
Category: Metabolite Pathway / Metabolic
Propagated by homology from PW015076

## Summary
Phosphatidylcholines (PC) are a class of phospholipids that incorporate a phosphocholine headgroup into a diacylglycerol backbone. They are the most abundant phospholipid in eukaryotic cell membranes and has both structural and signalling roles. In eukaryotes, there exist two phosphatidylcholine biosynthesis pathways: the Kennedy pathway and the methylation pathway. The Kennedy pathway begins with the direct phosphorylation of free choline into phosphocholine followed by conversion into CDP-choline and subsequently phosphatidylcholine. It is the major synthesis route in animals. The methylation pathway involves the 3 successive methylations of phosphatidylethanolamine to form phosphatidylcholine. The first reaction of the Kennedy pathway involves the cytosol-localized enzyme choline/ethanolamine kinase catalyzing the conversion of choline into phosphocholine. Second, choline-phosphate cytidylyltransferase, localized to the endoplasmic reticulum membrane, catalyzes the conversion of phosphocholine to CDP-choline. Last, choline/ethanolaminephosphotransferase catalyzes phosphatidylcholine biosynthesis from CDP-choline. It requires either magnesium or manganese ions as cofactors. A parallel Kennedy pathway forms phosphatidylethanolamine from ethanolamine - the only difference being a different enzyme, ethanolamine-phosphate cytidylyltransferase, catalyzing the second step. Phosphatidylethanolamine is also synthesized from phosphatidylserine in the mitochondrial membrane by phosphatidylserine decarboxylase. Phosphatidylethanolamine funnels into the methylation pathway in which phosphatidylethanolamine N-methyltransferase (PEMT) then catalyzes three sequential N-methylation steps to convert phosphatidylethanolamine to phosphatidylcholine. PEMT uses S-adenosyl-L-methionine as a methyl donor.

## Proteins
Phosphatidylethanolamine N-methyltransferase (Pemt, Q08388); Phosphatidylserine decarboxylase proenzyme, mitochondrial (Pisd, D3ZAW2); Choline-phosphate cytidylyltransferase A (Pcyt1a, P19836); Ethanolamine-phosphate cytidylyltransferase (Pcyt2, O88637); Choline kinase alpha (Chka, Q01134); Cholinephosphotransferase 1 (Chpt1, Q66H21)

## Metabolites
1,2-diacyl-sn-glycerol; Adenosine diphosphate; Adenosine triphosphate; CDP-Choline; CDP-Ethanolamine; Carbon dioxide; Choline; Cytidine monophosphate; Cytidine triphosphate; Ethanolamine; Hydrogen Ion; O-Phosphoethanolamine; Phosphatidyl-N-dimethylethanolamine; Phosphatidyl-N-methylethanolamine; Phosphatidylcholine; Phosphorylcholine; Pyrophosphate; S-Adenosylhomocysteine; S-Adenosylmethionine; an L-1-phosphatidylethanolamine; an L-1-phosphatidylserine

## Steps
1. an L-1-phosphatidylserine => Carbon dioxide + an L-1-phosphatidylethanolamine; catalysed by Phosphatidylserine decarboxylase proenzyme, mitochondrial (Pisd); in Mitochondrial Inner Membrane
2. Transport: an L-1-phosphatidylethanolamine [Endoplasmic Reticulum Membrane] => an L-1-phosphatidylethanolamine [Mitochondrial Outer Membrane]
3. Transport: an L-1-phosphatidylethanolamine [Mitochondrial Outer Membrane] => an L-1-phosphatidylethanolamine [Mitochondrial Inner Membrane]
4. S-Adenosylmethionine + an L-1-phosphatidylethanolamine => S-Adenosylhomocysteine + Phosphatidyl-N-methylethanolamine; catalysed by Phosphatidylethanolamine N-methyltransferase (Pemt); EC 2.1.1.17; in Mitochondrial membrane
5. Phosphatidyl-N-methylethanolamine + S-Adenosylmethionine => Phosphatidyl-N-dimethylethanolamine + S-Adenosylhomocysteine; catalysed by Phosphatidylethanolamine N-methyltransferase (Pemt); EC 2.1.1.71; in Mitochondrial membrane
6. S-Adenosylmethionine + Phosphatidyl-N-dimethylethanolamine => S-Adenosylhomocysteine + Phosphatidylcholine; catalysed by Phosphatidylethanolamine N-methyltransferase (Pemt); EC 2.1.1.71; in Mitochondrial Outer Membrane
7. Transport: Phosphatidylcholine [Endoplasmic Reticulum Membrane] <=> Phosphatidylcholine [Mitochondrial Outer Membrane]; spontaneous
8. Ethanolamine + Adenosine triphosphate => Adenosine diphosphate + Hydrogen Ion + O-Phosphoethanolamine; catalysed by Choline/ethanolamine kinase (Chka); EC 2.7.1.82; in Cytosol
9. O-Phosphoethanolamine + Cytidine triphosphate => CDP-Ethanolamine + Pyrophosphate; catalysed by Ethanolamine-phosphate cytidylyltransferase (Pcyt2); EC 2.7.7.14; in Endoplasmic Reticulum Membrane
10. CDP-Ethanolamine + 1,2-diacyl-sn-glycerol => an L-1-phosphatidylethanolamine + Cytidine monophosphate; catalysed by Cholinephosphotransferase 1 (Chpt1); EC 2.7.8.1; in Endoplasmic Reticulum Membrane
11. Adenosine triphosphate + Choline => Adenosine diphosphate + Phosphorylcholine; catalysed by Choline/ethanolamine kinase (Chka); in Cytosol
12. Phosphorylcholine + Cytidine triphosphate => CDP-Choline + Pyrophosphate; catalysed by Choline-phosphate cytidylyltransferase (Pcyt1a); EC 2.7.7.15; in Endoplasmic Reticulum
13. 1,2-diacyl-sn-glycerol + CDP-Choline => Phosphatidylcholine + Cytidine monophosphate + Hydrogen Ion; catalysed by Cholinephosphotransferase 1 (Chpt1); EC 2.7.8.2; in Endoplasmic Reticulum Membrane

## References
PMID 10493918, PMID 15489334, PMID 22673903, PMID 2166941, PMID 8381041, PMID 8344945